Protoheme biosynthesis in Stakelama sediminis

Class: Porphyrin-containing compound metabolism. Proteins placed by automatic annotation (unreviewed entries).

Sub-pathway: protoheme from protoporphyrin-IX
Step 1 of 1: protoporphyrin ferrochelatase (EC 4.98.1.1); coproporphyrin ferrochelatase (EC 4.99.1.9). Genes: hemH (FHR23_000712, A0A840YW57)
  heme b + 2 H(+) = protoporphyrin IX + Fe(2+) [RHEA:22584]
  Fe-coproporphyrin III + 2 H(+) = coproporphyrin III + Fe(2+) [RHEA:49572]
